# Photosynthesis > photophosphorylation > cyclic electron flow > PGR5-PGRL1 complex > component PGRL1

Organism: Arabidopsis thaliana
Source: MapMan bin assignment (MapMan store resource 532)

Genes assigned to this bin (2):
- PGR5-LIKE A (PGR5-LIKE A)
- PGRL1B (PGR5-like B)

Identifier: 1.1.6.1.2
Parent bin: Photosynthesis > photophosphorylation > cyclic electron flow > PGR5-PGRL1 complex
